Organism: Modestobacter caceresii. Proteins placed by automatic annotation (unreviewed entries).

Member: phosphoenolpyruvate carboxykinase (GTP) (EC 4.1.1.32). Genes: pckG (IN07_11280, A0A098Y814)
  oxaloacetate + GTP = phosphoenolpyruvate + GDP + CO2 [RHEA:10388]
Member: fructose-bisphosphatase (EC 3.1.3.11). Genes: IN07_01605 (A0A098YCA9)
  beta-D-fructose 1,6-bisphosphate + H2O = beta-D-fructose 6-phosphate + phosphate [RHEA:11064]
Member: pyruvate, water dikinase (EC 2.7.9.2). Genes: IN07_19005 (A0A098Y3L0)
  pyruvate + ATP + H2O = phosphoenolpyruvate + AMP + phosphate + 2 H(+) [RHEA:11364]
Member: glucose-6-phosphate isomerase (EC 5.3.1.9). Genes: pgi (IN07_05195, A0A098YAR6)
  alpha-D-glucose 6-phosphate = beta-D-fructose 6-phosphate [RHEA:11816]
Member: triose-phosphate isomerase (EC 5.3.1.1). Genes: tpiA (IN07_19665, A0A098Y2M9)
  D-glyceraldehyde 3-phosphate = dihydroxyacetone phosphate [RHEA:18585]

Pathway: gluconeogenesis (carbohydrate biosynthesis) in Modestobacter caceresii.
